Pathway: Citrate cycle (TCA cycle) - Melittangium boletus
KEGG pathway mbd00020
Organism: Melittangium boletus (Prokaryotes > Bacteria > Myxococcota > Melittangium)
Derived from the reference map by orthology, which does not show that the pathway is active here.
Class: Metabolism > Carbohydrate metabolism

The citrate cycle (TCA cycle, Krebs cycle) is an important aerobic pathway for the final steps of the oxidation of carbohydrates and fatty acids. The cycle starts with acetyl-CoA, the activated form of acetate, derived from glycolysis and pyruvate oxidation for carbohydrates and from beta oxidation of fatty acids. The two-carbon acetyl group in acetyl-CoA is transferred to the four-carbon compound of oxaloacetate to form the six-carbon compound of citrate. In a series of reactions two carbons in citrate are oxidized to CO2 and the reaction pathway supplies NADH for use in the oxidative phosphorylation and other metabolic processes. The pathway also supplies important precursor metabolites including 2-oxoglutarate. At the end of the cycle the remaining four-carbon part is transformed back to oxaloacetate. According to the genome sequence data, many organisms seem to lack genes for the full cycle, but contain genes for specific segments.

## Citrate cycle (TCA cycle, Krebs cycle) (module M00009, complete in this genome)
(1) Acetyl-CoA + Oxaloacetate <=> Citrate. Citrate + CoA <=> Acetyl-CoA + H2O + Oxaloacetate (R00351, EC 2.3.3.1). Catalysed by citrate synthase: MEBOL_003907, MEBOL_006850.
(2) Citrate <=> Isocitrate. Citrate <=> cis-Aconitate + H2O (R01325, EC 4.2.1.3). Catalysed by aconitate hydratase: MEBOL_004872. Then: Isocitrate <=> cis-Aconitate + H2O (R01900, EC 4.2.1.3). Catalysed by aconitate hydratase: MEBOL_004872. Alternatively: Citrate <=> Isocitrate (R01324, EC 4.2.1.3). Catalysed by aconitate hydratase: MEBOL_004872.
(3) Isocitrate => 2-Oxoglutarate. Isocitrate + NADP+ <=> Oxalosuccinate + NADPH + H+ (R01899, EC 1.1.1.42). Catalysed by isocitrate dehydrogenase: MEBOL_006869. Then: Oxalosuccinate <=> 2-Oxoglutarate + CO2 (R00268, EC 1.1.1.42). Catalysed by isocitrate dehydrogenase: MEBOL_006869. Alternatively: Isocitrate + NADP+ <=> 2-Oxoglutarate + CO2 + NADPH + H+ (R00267, EC 1.1.1.42). Catalysed by isocitrate dehydrogenase: MEBOL_006869.
(4) 2-Oxoglutarate + Enzyme N6-(lipoyl)lysine => [Dihydrolipoyllysine-residue succinyltransferase] S-succinyldihydrolipoyllysine. 2-Oxoglutarate + Thiamin diphosphate <=> 3-Carboxy-1-hydroxypropyl-ThPP + CO2 (R00621, EC 1.2.4.2). Catalysed by 2-oxoglutarate dehydrogenase E1 component: MEBOL_001779. Then: 3-Carboxy-1-hydroxypropyl-ThPP + Enzyme N6-(lipoyl)lysine <=> [Dihydrolipoyllysine-residue succinyltransferase] S-succinyldihydrolipoyllysine + Thiamin diphosphate (R03316, EC 1.2.4.2). Catalysed by 2-oxoglutarate dehydrogenase E1 component: MEBOL_001779. Alternatively: 2-Oxoglutarate + Enzyme N6-(lipoyl)lysine <=> [Dihydrolipoyllysine-residue succinyltransferase] S-succinyldihydrolipoyllysine + CO2 (R01700, EC 1.2.4.2). Catalysed by 2-oxoglutarate dehydrogenase E1 component: MEBOL_001779.
(5) [Dihydrolipoyllysine-residue succinyltransferase] S-succinyldihydrolipoyllysine <=> Succinyl-CoA + Enzyme N6-(dihydrolipoyl)lysine. Succinyl-CoA + Enzyme N6-(dihydrolipoyl)lysine <=> CoA + [Dihydrolipoyllysine-residue succinyltransferase] S-succinyldihydrolipoyllysine (R02570, EC 2.3.1.61). Catalysed by 2-oxoglutarate dehydrogenase E2 component (dihydrolipoamide succinyltransferase): MEBOL_001780.
(6) Enzyme N6-(dihydrolipoyl)lysine <=> Enzyme N6-(lipoyl)lysine. Enzyme N6-(dihydrolipoyl)lysine + NAD+ <=> Enzyme N6-(lipoyl)lysine + NADH + H+ (R07618, EC 1.8.1.4). Catalysed by dihydrolipoyl dehydrogenase: MEBOL_006201.
(7) Succinyl-CoA <=> Succinate. ATP + Succinate + CoA <=> ADP + Orthophosphate + Succinyl-CoA (R00405, EC 6.2.1.5). Catalysed by succinyl-CoA synthetase alpha subunit: MEBOL_006874; succinyl-CoA synthetase beta subunit: MEBOL_006873. Alternatively: Succinyl-CoA + Acetate <=> Acetyl-CoA + Succinate (R10343, EC 2.8.3.18). Catalysed by succinyl-CoA:acetate CoA-transferase: MEBOL_006390.
(8) Succinate <=> Fumarate. Quinone + Succinate <=> Hydroquinone + Fumarate (R02164, EC 1.3.5.1). Catalysed by succinate dehydrogenase flavoprotein subunit: MEBOL_006871; succinate dehydrogenase iron-sulfur subunit: MEBOL_006872; succinate dehydrogenase cytochrome b subunit: MEBOL_004514.
(9) Fumarate <=> (S)-Malate. (S)-Malate <=> Fumarate + H2O (R01082, EC 4.2.1.2). Catalysed by fumarate hydratase, class I: MEBOL_003831; fumarate hydratase, class II: MEBOL_002095.
(10) (S)-Malate <=> Oxaloacetate. (S)-Malate + NAD+ <=> Oxaloacetate + NADH + H+ (R00342, EC 1.1.1.37). Catalysed by malate dehydrogenase: MEBOL_006870.

## Pyruvate oxidation, pyruvate => acetyl-CoA (module M00307, complete in this genome)
(1) Pyruvate + Thiamin diphosphate => 2-(alpha-Hydroxyethyl)thiamine diphosphate. Pyruvate + Thiamin diphosphate <=> 2-(alpha-Hydroxyethyl)thiamine diphosphate + CO2 (R00014, EC 1.2.4.1). Catalysed by pyruvate dehydrogenase E1 component subunit alpha: MEBOL_000558; pyruvate dehydrogenase E1 component subunit beta: MEBOL_000557.
(2) 2-(alpha-Hydroxyethyl)thiamine diphosphate + Enzyme N6-(lipoyl)lysine <=> [Dihydrolipoyllysine-residue acetyltransferase] S-acetyldihydrolipoyllysine + Thiamin diphosphate (R03270, EC 1.2.4.1). Catalysed by pyruvate dehydrogenase E1 component subunit alpha: MEBOL_000558; pyruvate dehydrogenase E1 component subunit beta: MEBOL_000557.
(3) [Dihydrolipoyllysine-residue acetyltransferase] S-acetyldihydrolipoyllysine <=> Acetyl-CoA + Enzyme N6-(dihydrolipoyl)lysine. Acetyl-CoA + Enzyme N6-(dihydrolipoyl)lysine <=> CoA + [Dihydrolipoyllysine-residue acetyltransferase] S-acetyldihydrolipoyllysine (R02569, EC 2.3.1.12). Catalysed by pyruvate dehydrogenase E2 component (dihydrolipoyllysine-residue acetyltransferase): MEBOL_000556, MEBOL_006203.
  Alternative to steps 1-3: Pyruvate => Acetyl-CoA. Pyruvate + CoA + NAD+ <=> Acetyl-CoA + CO2 + NADH + H+ (R00209, EC 1.2.1.104). Catalysed by pyruvate dehydrogenase E1 component subunit alpha: MEBOL_000558; pyruvate dehydrogenase E1 component subunit beta: MEBOL_000557; dihydrolipoyl dehydrogenase: MEBOL_006201; pyruvate dehydrogenase E2 component (dihydrolipoyllysine-residue acetyltransferase): MEBOL_000556, MEBOL_006203.
(4) Enzyme N6-(dihydrolipoyl)lysine <=> Enzyme N6-(lipoyl)lysine. Reaction R07618 (MEBOL_006201), as in step 6 of module M00009.

## Further reactions
  Oxaloacetate => Phosphoenolpyruvate. GTP + Oxaloacetate <=> GDP + Phosphoenolpyruvate + CO2 (R00431, EC 4.1.1.32). Catalysed by phosphoenolpyruvate carboxykinase (GTP): MEBOL_004731.
  Oxaloacetate => Phosphoenolpyruvate. ITP + Oxaloacetate <=> IDP + Phosphoenolpyruvate + CO2 (R00726, EC 4.1.1.32). Catalysed by phosphoenolpyruvate carboxykinase (GTP): MEBOL_004731.

## Compounds on the reference map, across all species
Pyruvate; Acetyl-CoA; 2-Oxoglutarate; Oxaloacetate; Succinate; Thiamin diphosphate; Phosphoenolpyruvate; Succinyl-CoA; Fumarate; (S)-Malate; Citrate; Isocitrate; cis-Aconitate; 2-(alpha-Hydroxyethyl)thiamine diphosphate; Oxalosuccinate; 3-Carboxy-1-hydroxypropyl-ThPP; Enzyme N6-(lipoyl)lysine; Enzyme N6-(dihydrolipoyl)lysine; [Dihydrolipoyllysine-residue succinyltransferase] S-succinyldihydrolipoyllysine; [Dihydrolipoyllysine-residue acetyltransferase] S-acetyldihydrolipoyllysine

## Modules complete in this genome
  Citrate cycle, first carbon oxidation, oxaloacetate => 2-oxoglutarate (M00010)
  Citrate cycle, second carbon oxidation, 2-oxoglutarate => oxaloacetate (M00011)
  Citrate cycle (TCA cycle, Krebs cycle) (M00009)
  Pyruvate oxidation, pyruvate => acetyl-CoA (M00307)

## Related pathways
  Glycolysis / Gluconeogenesis; Ascorbate and aldarate metabolism; Fatty acid biosynthesis; Fatty acid degradation; Oxidative phosphorylation; Arginine biosynthesis; Alanine, aspartate and glutamate metabolism; Valine, leucine and isoleucine degradation; Tyrosine metabolism; D-Amino acid metabolism; Glyoxylate and dicarboxylate metabolism
